2-oxoglutarate decarboxylation to succinyl-CoA

Organism: Coccomyxa subellipsoidea C-169
Source: CsubellipsoideaCyc 1.0 (computationally predicted pathway/genome database)

Reaction steps:
1. 2-oxoglutarate + a [2-oxoglutarate dehydrogenase E2 protein] N6-lipoyl-L-lysine + H+ => a [2-oxoglutarate dehydrogenase E2 protein] N6-S-succinyldihydrolipoyl-L-lysine + CO2 (EC 1.2.4.2; 2OXOGLUTDECARB-RXN)
   enzyme: 2-oxoglutarate decarboxylase, encoded by 31412, 47257; evidence: computational
   follows step 3
2. coenzyme A + a [2-oxoglutarate dehydrogenase E2 protein] N6-S-succinyldihydrolipoyl-L-lysine <=> succinyl-CoA + a [2-oxoglutarate dehydrogenase E2 protein] N6-dihydrolipoyl-L-lysine (EC 2.3.1.61; RXN0-1147)
   enzyme: dihydrolipoyltranssuccinylase, encoded by 39599; evidence: computational
3. a [2-oxoglutarate dehydrogenase E2 protein] N6-dihydrolipoyl-L-lysine + NAD+ => a [2-oxoglutarate dehydrogenase E2 protein] N6-lipoyl-L-lysine + NADH + H+ (EC 1.8.1.4; RXN-7716)
   no enzyme is linked to this step in the database

Genes (5): 31412, 47257, 39599, 35270, 67663

Identifier: PWY-5084
Synonyms: 2-oxoglutarate dehydrogenase complex; 2-ketoglutarate dehydrogenase complex
Pathway class: Respiration
Evidence: computational

Summary:
Supporting evidence for this pathway in Coccomyxa subellipsoidea C-169: This pathway is on the list of Common Viridiplantae Pathways, which includes pathways that are thought to be present in all or most Viridiplantae species including algae. 

Summary from MetaCyc:

General Background

2-oxo acid dehydrogenase complexes convert 2-oxo acids to the corresponding acyl-CoA derivatives and produce NADH and CO2 in an irreversible reaction. Five members of this family are known at present, including the pyruvate dehydrogenase complex (PDHC), the 2-oxoglutarate dehydrogenase complex (OGDHC - this pathway), the branched-chain α-keto acid dehydrogenase complex (BCDHC), the glycine cleavage complex (GDHC), and the acetoin dehydrogenase complex (ADHC). They all function at strategic points in (usually aerobic) catabolic pathways and are subject to stringent control [PMID 9655933].

With the exception of GDHC, the 2-oxo acid dehydrogenase complexes share a common structure. They consist of three main components, namely a 2-oxo acid dehydrogenase (E1), a dihydrolipoamide acyltransferase (E2), and dihydrolipoamide dehydrogenase (E3). In Gram-positive bacteria and mitochondria, the E1 component is a heterodimer composed of two subunits, while in Gram-negative bacteria it is made of a single type of subunit.

In all cases described so far, many copies of each subunit assemble to form the full complex. For example, the Escherichia coli pyruvate dehydrogenase comprises 24, 24, and 12 units of the E1, E2, and E3 components, respectively. The core of the complex is made of either 24 (Gram-negative bacteria) or 60 (mitochondria) E2 units, which contain the lipoyl active site in the form of lipoyllysine, as well as binding sites for the other two subunits. E1, which contains a thiamine diphosphate cofactor, catalyzes the binding of the 2-oxo acid to the lipoyl group of E2, which then transfers an acyl group (the nature of the acyl group depends on the particular enzyme) to coenzyme A, forming an acyl-CoA. During this transfer, the lipoyl group is reduced to dihydrolipoyl. E3 then transfers the protons to NAD, forming NADH and restoring the dihydrolipoyllysine group back to lipoyllysine.

Cryoelectron microscopy of PDHC from Geobacillus stearothermophilus [PMID 12411477] and ox kidney [PMID 11752427] has revealed that the E2 inner core is surrounded by an outer shell of E1 and E3 components, with the lipoyl domains confined to the annular space between them where they must make successive journeys between the three types of active sites (E1-E3), which are physically far apart [PMID 12795594].

About This Pathway

The pathway illustrated here presents the reactions catalyzed by the 2-oxoglutarate dehydrogenase complex, a key enzyme of the TCA cycle I (prokaryotic). These reactions can be summarized by the general reaction

2-oxoglutarate + coenzyme A + NAD+ => succinyl-CoA + CO2 + NADH

which is the form commonly found in the TCA cycle.
